AGORA2 Bifidobacterium animalis ERR2221337, a genome-scale metabolic model of Bifidobacterium animalis ERR2221337: subsystems with one or two reactions

Glutathione metabolism
- L-cysteinylglycine + H2O => L-cysteine + Glycine in the cytosol. Alanyl Aminopeptidase (Cys-Gly) (EC 3.4.11.1, 3.4.11.2, 3.4.11.23, 3.4.13.-, 3.4.13.18), encoded by ERR2221337.contigs.RAST.CDS.1634 or ERR2221337.contigs.RAST.CDS.504.
- L-cysteinylglycine + L-glutamate => Reduced glutathione + H2O in the cytosol. Gamma-glutamyltransferase (EC 2.3.2.2), no gene assigned.

Biotin metabolism
- Holocarboxylase (biotin covalent bound to Lys residue of apoC) + ATP + Bicarbonate => ADP + Carboxybiotin-carboxyl-carrier protein + H+ + phosphate in the cytosol. biotin-carboxyl-carrier-protein:carbon-dioxide ligase (ADP-forming), encoded by unknown gene and (ERR2221337.contigs.RAST.CDS.698 or ERR2221337.contigs.RAST.CDS.851) and (ERR2221337.contigs.RAST.CDS.851 or ERR2221337.contigs.RAST.CDS.698) and unknown gene.

Benzoate degradation
- 2-Carboxy-2,5-dihydro-5-oxofuran-2-acetate + H+ => 5-Oxo-4,5-dihydrofuran-2-acetate + CO2 in the cytosol. 4-carboxymuconolactone decarboxylase (EC 4.1.1.44), encoded by ERR2221337.contigs.RAST.CDS.727 or ERR2221337.contigs.RAST.CDS.1314 or ERR2221337.contigs.RAST.CDS.728 or ERR2221337.contigs.RAST.CDS.1315.

Heme synthesis
- Coproporphyrinogen III + 2 H+ + O2 => 2 CO2 + 2 H2O + Protoporphyrinogen IX in the cytosol. Coproporphyrinogen Oxidase (O2 Required) (EC 1.3.3.3), encoded by ERR2221337.contigs.RAST.CDS.1282.

Nucleotide sugar metabolism
- dTTP + D-Glucose 1-phosphate + H+ => dTDP-glucose(2-) + Diphosphate in the cytosol. Glucose-1-Phosphate Thymidylyltransferase (EC 2.7.7.24), encoded by ERR2221337.contigs.RAST.CDS.556.
- dTDP-glucose(2-) => dTDP-4-dehydro-6-deoxy-alpha-D-glucose(2-) + H2O in the cytosol. DTDPglucose 4, 6-Dehydratase (EC 4.2.1.46), encoded by ERR2221337.contigs.RAST.CDS.579 or ERR2221337.contigs.RAST.CDS.558.

tRNA Charging
- ATP + L-glutamate + tRNA (Glu) => AMP + L-Glutamyl-tRNA(Glu) + Diphosphate in the cytosol. Glutamyl-tRNA synthetase (EC 6.1.1.17), encoded by ERR2221337.contigs.RAST.CDS.770.

Tetrahydrobiopterin metabolism
- GTP + H2O => 7,8-dihydroneopterin 3-triphosphate(4-) + Formate + H+ in the cytosol. GTP Cyclohydrolase I (EC 3.5.4.16), no gene assigned.

Miscellaneous
- CO2 + H2O <=> H+ + Bicarbonate in the cytosol. Carboxylic Acid Dissociation (EC 4.2.1.1), encoded by ERR2221337.contigs.RAST.CDS.33.

Fatty acid oxidation
- acyl carrier protein + Malonyl-CoA <=> CoA + Malonyl-[acyl-carrier protein] in the cytosol. Malonyl Coenzyme A-Acp Transacylase (EC 2.3.1.85), no gene assigned.

Glyoxylate and dicarboxylate metabolism
- 2-phosphonatoglycolate(3-) + H2O => glycolate + phosphate in the cytosol. Phosphoglycolate Phosphatase (EC 3.1.3.18), encoded by ERR2221337.contigs.RAST.CDS.1369.

Oxidative phosphorylation
- H2O + Diphosphate => H+ + 2 phosphate in the cytosol. Inorganic Diphosphatase (EC 3.6.1.1), encoded by ERR2221337.contigs.RAST.CDS.160.

Lipoate metabolism
- ATP + Lipoate <=> lipoyl-AMP(1-) + Diphosphate in the cytosol. RE1944 (EC 2.3.1.65), encoded by ERR2221337.contigs.RAST.CDS.538.

Butanoate metabolism
- (S,S)-2,3-Butanediol + NAD+ <=> (S)-Acetoin + H+ + NADH in the cytosol. (S,S)-Butane-2,3-diol:NAD+ oxidoreductase (EC 1.1.1.76), encoded by ERR2221337.contigs.RAST.CDS.1440.

ROS detoxification
- Hydrogen peroxide + Reduced thioredoxin => 2 H2O + Oxidized thioredoxin in the cytosol. hydrogen peroxide reductase (thioredoxin) (EC 1.11.1.7), encoded by ERR2221337.contigs.RAST.CDS.549.

Others
- H2O + Peptide-L-methionine + Oxidized thioredoxin <=> Peptide-L-methionine (R)-S-oxide + Reduced thioredoxin in the cytosol. Peptide-methionine thioredoxin-disulfide S-oxidoreductase, encoded by ERR2221337.contigs.RAST.CDS.1129.

Sulfur metabolism
- H+ + NADPH + Oxidized thioredoxin <=> NADP+ + Reduced thioredoxin in the cytosol. Thioredoxin reductase (EC 1.8.1.9), encoded by ERR2221337.contigs.RAST.CDS.247.

Unassigned
- Isocitrate + NADP+ <=> oxalatosuccinate(3-) + H+ + NADPH in the cytosol. Isocitrate:NADP+ Oxidoreductase (Decarboxylating) Ec:1.1.1.42, encoded by ERR2221337.contigs.RAST.CDS.1404.
- oxalatosuccinate(3-) + H+ => 2-Oxoglutarate + CO2 in the cytosol. Oxalosuccinate:NADP+ Oxidoreductase (Decarboxylating) Ec:1.1.1.42, encoded by ERR2221337.contigs.RAST.CDS.1404.